Organism: Anaerofustis stercorihominis DSM 17244. Proteins placed by automatic annotation (unreviewed entries).

Sub-pathway: propanoate from L-threonine
Step 1 of 4: threonine ammonia-lyase (EC 4.3.1.19). Genes: ilvA (ANASTE_00054, B1C5R6)
  L-threonine = 2-oxobutanoate + NH4(+) [RHEA:22108]

Pathway: L-threonine degradation via propanoate pathway (amino-acid degradation) in Anaerofustis stercorihominis DSM 17244.
